FAD biosynthesis in Genlisea aurea

Class: Cofactor biosynthesis. Proteins placed by automatic annotation (unreviewed entries).

Other members. Genes: M569_06007 (S8E8H6)
